Organism: Oryza sativa Japonica Group
Source: MapMan bin assignment (MapMan store resource 541)

Component (2):
LOC4341618, LOC9272448

E2 component Ubc32 (1):
LOC4332614

E2 component Ubc33/34 (1):
LOC4340379

MapMan bin: Protein homeostasis > ubiquitin-proteasome system > N-degron pathways > Ac/N-degron pathway > Doa10 E3 ubiquitin ligase complex
Identifier: 19.2.1.1.1
Parent bin: Protein homeostasis > ubiquitin-proteasome system > N-degron pathways > Ac/N-degron pathway
Child terms with annotated genes: Protein homeostasis > ubiquitin-proteasome system > N-degron pathways > Ac/N-degron pathway > Doa10 E3 ubiquitin ligase complex > E3 ubiquitin ligase component Doa10 (2); Protein homeostasis > ubiquitin-proteasome system > N-degron pathways > Ac/N-degron pathway > Doa10 E3 ubiquitin ligase complex > E2 ubiquitin-conjugating component Ubc32 (1); Protein homeostasis > ubiquitin-proteasome system > N-degron pathways > Ac/N-degron pathway > Doa10 E3 ubiquitin ligase complex > E2 ubiquitin-conjugating component Ubc33/34 (1)
